AMP biosynthesis via de novo pathway in Pseudomonas jilinensis

Class: Purine metabolism. Proteins placed by automatic annotation (unreviewed entries).

Sub-pathway: AMP from IMP
Step 1 of 2: adenylosuccinate synthase (EC 6.3.4.4). Genes: purA (C2846_01055, A0A396S1X2)
  IMP + L-aspartate + GTP = N(6)-(1,2-dicarboxyethyl)-AMP + GDP + phosphate + 2 H(+) [RHEA:15753]
Step 2 of 2: adenylosuccinate lyase (EC 4.3.2.2). Genes: C2846_07990 (A0A396RYW0)
  N(6)-(1,2-dicarboxyethyl)-AMP = fumarate + AMP [RHEA:16853]
  (2S)-2-[5-amino-1-(5-phospho-beta-D-ribosyl)imidazole-4-carboxamido]succinate = 5-amino-1-(5-phospho-beta-D-ribosyl)imidazole-4-carboxamide + fumarate [RHEA:23920]
